# Teichoic acid biosynthesis - Chryseobacterium rhizoplanae
KEGG pathway crhi00552
Organism: Chryseobacterium rhizoplanae (Prokaryotes > Bacteria > Bacteroidota > Chryseobacterium)
Projected from a reference pathway through KEGG orthologs, so not all of it need apply to this organism.
Class: Metabolism > Glycan biosynthesis and metabolism

Reactions
  di-trans,poly-cis-Undecaprenyl diphosphate => di-trans,poly-cis-Undecaprenyl phosphate. di-trans,poly-cis-Undecaprenyl diphosphate + H2O <=> di-trans,poly-cis-Undecaprenyl phosphate + Orthophosphate (R05627, EC 3.6.1.27). Catalysed by undecaprenyl-diphosphatase: KB553_22815; undecaprenyl-diphosphatase: KB553_00370.
  UDP-N-acetyl-D-glucosamine + di-trans,poly-cis-Undecaprenyl phosphate => N-Acetyl-alpha-D-glucosaminyl-diphospho-ditrans,octacis-undecaprenol. UDP-N-acetyl-D-glucosamine + di-trans,poly-cis-Undecaprenyl phosphate <=> N-Acetyl-alpha-D-glucosaminyl-diphospho-ditrans,octacis-undecaprenol + UMP (R12859, EC 2.7.8.33). Catalysed by UDP-GlcNAc:undecaprenyl-phosphate/decaprenyl-phosphate GlcNAc-1-phosphate transferase: KB553_13550.
